Predicted complex RIOK3-SLC2A13
Organism: Homo sapiens
Complex Portal accession: CPX-23827

Components:
RIOK3 (Serine/threonine-protein kinase RIO3, UniProt O14730)
SLC2A13 (Proton myo-inositol cotransporter, UniProt Q96QE2)

hu.MAP: huMAP3_14904.1
Evidence: machine learning method evidence used in automatic assertion (ECO:0008004)